Organism: Homo sapiens

Components:
VASP (Vasodilator-stimulated phosphoprotein, UniProt P50552)
ZYX (Zyxin, UniProt Q15942)
ENAH (Protein enabled homolog, UniProt Q8N8S7)
WBP2 (WW domain-binding protein 2, UniProt Q969T9)
SLAIN2 (SLAIN motif-containing protein 2, UniProt Q9P270)
TACC3 (Transforming acidic coiled-coil-containing protein 3, UniProt Q9Y6A5)

hu.MAP: huMAP3_00207.1
Evidence: machine learning method evidence used in automatic assertion (ECO:0008004)

Complex: Predicted complex ENAH-SLAIN2-TACC3-VASP and others
Complex Portal accession: CPX-17292